MapMan bin: RNA biosynthesis > RNA polymerase III-dependent transcription > TFIIIf transcription factor heterodimer > small subunit
Species: Zoysia japonica ssp. nagirizaki
Database: MapMan bin assignment (PLAZA 5.0)
Identifier: 15.4.6.1
Parent bin: RNA biosynthesis > RNA polymerase III-dependent transcription > TFIIIf transcription factor heterodimer

Genes assigned to this bin (1):
- Zjn_sc00061.1.g00110.1.sm.mkhc
